Valine, leucine and isoleucine biosynthesis - Polaribacter sejongensis
KEGG pathway pun00290
Organism: Polaribacter sejongensis (Prokaryotes > Bacteria > Bacteroidota > Polaribacter)
The steps and any description are KEGG's general ones. This genome's genes are matched to them by orthology.
Class: Metabolism > Amino acid metabolism

[Valine/isoleucine biosynthesis, pyruvate => valine / 2-oxobutanoate => isoleucine (module M00019, complete in this genome)]
1) Pyruvate => (S)-2-Acetolactate. (S)-2-Acetolactate + CO2 <=> 2 Pyruvate (R00226, EC 2.2.1.6). Catalysed by acetolactate synthase I/II/III large subunit: NQP51_08090, ilvB (NQP51_10065); acetolactate synthase I/III small subunit: ilvN (NQP51_10060).
2) (S)-2-Acetolactate <=> 3-Hydroxy-3-methyl-2-oxobutanoic acid (R05071, EC 1.1.1.86). Catalysed by ketol-acid reductoisomerase: ilvC (NQP51_10055).
3) 3-Hydroxy-3-methyl-2-oxobutanoic acid <=> (R)-2,3-Dihydroxy-3-methylbutanoate. (R)-2,3-Dihydroxy-3-methylbutanoate + NADP+ <=> 3-Hydroxy-3-methyl-2-oxobutanoic acid + NADPH + H+ (R04440, EC 1.1.1.86). Catalysed by ketol-acid reductoisomerase: ilvC.
  Alternative to steps 2-3: (S)-2-Acetolactate => (R)-2,3-Dihydroxy-3-methylbutanoate. (R)-2,3-Dihydroxy-3-methylbutanoate + NADP+ <=> (S)-2-Acetolactate + NADPH + H+ (R04439, EC 1.1.1.86). Catalysed by ketol-acid reductoisomerase: ilvC.
4) (R)-2,3-Dihydroxy-3-methylbutanoate => 3-Methyl-2-oxobutanoic acid. (R)-2,3-Dihydroxy-3-methylbutanoate <=> 3-Methyl-2-oxobutanoic acid + H2O (R04441, EC 4.2.1.9). Catalysed by dihydroxy-acid dehydratase: ilvD (NQP51_10070).
5) 3-Methyl-2-oxobutanoic acid => L-Valine. L-Valine + 2-Oxoglutarate <=> 3-Methyl-2-oxobutanoic acid + L-Glutamate (R01214, EC 2.6.1.42). Catalysed by branched-chain amino acid aminotransferase: NQP51_09815, NQP51_17525.
6) New starting compound: 2-Oxobutanoate => (S)-2-Aceto-2-hydroxybutanoate. Pyruvate + 2-Oxobutanoate <=> (S)-2-Aceto-2-hydroxybutanoate + CO2 (R08648, EC 2.2.1.6). Catalysed by acetolactate synthase I/II/III large subunit: NQP51_08090, ilvB; acetolactate synthase I/III small subunit: ilvN.
7) (S)-2-Aceto-2-hydroxybutanoate <=> (R)-3-Hydroxy-3-methyl-2-oxopentanoate (R05069, EC 1.1.1.86). Catalysed by ketol-acid reductoisomerase: ilvC.
8) (R)-3-Hydroxy-3-methyl-2-oxopentanoate <=> (R)-2,3-Dihydroxy-3-methylpentanoate. (R)-2,3-Dihydroxy-3-methylpentanoate + NADP+ <=> (R)-3-Hydroxy-3-methyl-2-oxopentanoate + NADPH + H+ (R05068, EC 1.1.1.86). Catalysed by ketol-acid reductoisomerase: ilvC.
9) (R)-2,3-Dihydroxy-3-methylpentanoate => (S)-3-Methyl-2-oxopentanoic acid. (R)-2,3-Dihydroxy-3-methylpentanoate <=> (S)-3-Methyl-2-oxopentanoic acid + H2O (R05070, EC 4.2.1.9). Catalysed by dihydroxy-acid dehydratase: ilvD.
10) (S)-3-Methyl-2-oxopentanoic acid => L-Isoleucine. L-Isoleucine + 2-Oxoglutarate <=> (S)-3-Methyl-2-oxopentanoic acid + L-Glutamate (R02199, EC 2.6.1.42). Catalysed by branched-chain amino acid aminotransferase: NQP51_09815, NQP51_17525.

[Isoleucine biosynthesis, pyruvate => 2-oxobutanoate (module M00535, complete in this genome)]
1) Pyruvate => (R)-2-Methylmalate. Acetyl-CoA + Pyruvate + H2O <=> (R)-2-Methylmalate + CoA (R07399, EC 2.3.3.21). Catalysed by (R)-citramalate synthase: NQP51_06065.
2) (R)-2-Methylmalate => 2-Methylmaleate. (R)-2-Methylmalate <=> 2-Methylmaleate + H2O (R03896, EC 4.2.1.35). Catalysed by 3-isopropylmalate/(R)-2-methylmalate dehydratase large subunit: leuC (NQP51_06075); 3-isopropylmalate/(R)-2-methylmalate dehydratase small subunit: leuD (NQP51_06070).
3) 2-Methylmaleate => D-erythro-3-Methylmalate. 2-Methylmaleate + H2O <=> D-erythro-3-Methylmalate (R03898, EC 4.2.1.35). Catalysed by 3-isopropylmalate/(R)-2-methylmalate dehydratase large subunit: leuC; 3-isopropylmalate/(R)-2-methylmalate dehydratase small subunit: leuD.
4) D-erythro-3-Methylmalate => 2-Oxobutanoate. 2-Oxobutanoate + CO2 + NADH + H+ <=> D-erythro-3-Methylmalate + NAD+ (R00994, EC 1.1.1.85). Catalysed by 3-isopropylmalate dehydrogenase: leuB (NQP51_06060), leuB (NQP51_10075).

[Leucine biosynthesis, 2-oxoisovalerate => 2-oxoisocaproate (module M00432, complete in this genome)]
1) 3-Methyl-2-oxobutanoic acid + Acetyl-CoA => alpha-Isopropylmalate. alpha-Isopropylmalate + CoA <=> Acetyl-CoA + 3-Methyl-2-oxobutanoic acid + H2O (R01213, EC 2.3.3.13). Catalysed by 2-isopropylmalate synthase: NQP51_10080.
2) alpha-Isopropylmalate <=> (2R,3S)-3-Isopropylmalate. alpha-Isopropylmalate <=> 2-Isopropylmaleate + H2O (R03968, EC 4.2.1.33). Catalysed by 3-isopropylmalate/(R)-2-methylmalate dehydratase large subunit: leuC; 3-isopropylmalate/(R)-2-methylmalate dehydratase small subunit: leuD. Then: (2R,3S)-3-Isopropylmalate <=> 2-Isopropylmaleate + H2O (R04001, EC 4.2.1.33). Catalysed by 3-isopropylmalate/(R)-2-methylmalate dehydratase large subunit: leuC; 3-isopropylmalate/(R)-2-methylmalate dehydratase small subunit: leuD.
3) (2R,3S)-3-Isopropylmalate => 4-Methyl-2-oxopentanoate. (2R,3S)-3-Isopropylmalate + NAD+ <=> (2S)-2-Isopropyl-3-oxosuccinate + NADH + H+ (R04426, EC 1.1.1.85). Catalysed by 3-isopropylmalate dehydrogenase: leuB. Then: 4-Methyl-2-oxopentanoate + CO2 <=> (2S)-2-Isopropyl-3-oxosuccinate (R01652). Non-enzymatic.

[Further reactions]
  L-Threonine => 2-Oxobutanoate. L-Threonine <=> 2-Oxobutanoate + Ammonia (R00996, EC 4.3.1.19). Catalysed by threonine dehydratase: ilvA (NQP51_10050).
  L-Leucine <=> 4-Methyl-2-oxopentanoate. L-Leucine + 2-Oxoglutarate <=> 4-Methyl-2-oxopentanoate + L-Glutamate (R01090, EC 2.6.1.42). Catalysed by branched-chain amino acid aminotransferase: NQP51_09815, NQP51_17525.

[Modules complete in this genome]
  Valine/isoleucine biosynthesis, pyruvate => valine / 2-oxobutanoate => isoleucine (M00019)
  Isoleucine biosynthesis, pyruvate => 2-oxobutanoate (M00535)
  Isoleucine biosynthesis, threonine => 2-oxobutanoate => isoleucine (M00570)
  Leucine biosynthesis, 2-oxoisovalerate => 2-oxoisocaproate (M00432)
